IRS-related events triggered by IGF1R

Organism: Bos taurus
Source: Reactome R-BTA-2428928

Inferred computationally, by protein orthology, from the curated human pathway; names of forms and residue numbers follow that pathway's proteins.

Parent pathway: IGF1R signaling cascade
Sub-pathways:
- IRS-mediated signalling

PMID: 20975071, 21042815, 20098959, 18927274, 22649417, 17598937

Steps in order:

Reaction 1: IGF1,2:p-Y1161,1165,1166-IGF1R binds IRS1,4
Reaction: IGF1,2:p-3Y-IGF1R + IRS1,4 => IGF1,2:p-IGF1R:IRS1,4
Compartment: plasma membrane
Where:
  IGF1,2:p-3Y-IGF1R = complex of IGF1,2, p-Y1161,1165,1166-IGF1R
  IGF1,2 = any of IGF1, IGF2(25-91)
  p-Y1161,1165,1166-IGF1R = complex of 2 p-Y1161,Y1165,Y1166-IGF1R(741-1367), 2 IGF1R(31-736)
  p-Y1161,Y1165,Y1166-IGF1R(741-1367): with O4'-phospho-L-tyrosine at 1161, O4'-phospho-L-tyrosine at 1165, O4'-phospho-L-tyrosine at 1166
  IRS1,4 = any of IRS1, IRS4
  IGF1,2:p-IGF1R:IRS1,4 = complex of IGF1,2:p-3Y-IGF1R, IRS1,4
PMID: 17408801, 7541045, 15182363, 10531310, 9553137, 11557037, 7559478
Follows, from another pathway: IGF1,2:IGF1R autophosphorylates (in Signaling by Type 1 Insulin-like Growth Factor 1 Receptor (IGF1R))
Followed by: step 3

Reaction 2: IGF1,2:p-Y1161,1165,1166-IGF1R binds IRS2
Reaction: IGF1,2:p-3Y-IGF1R [plasma membrane] + IRS2 [cytosol] => IGF1,2:p-IGF1R:IRS2 [plasma membrane]
Where:
  IGF1,2:p-IGF1R:IRS2 = complex of IGF1,2:p-3Y-IGF1R, IRS2
PMID: 9852124, 8662806
Follows, from another pathway: IGF1,2:IGF1R autophosphorylates (in Signaling by Type 1 Insulin-like Growth Factor 1 Receptor (IGF1R))
Followed by: step 3

Reaction 3: IGF1,2:p-Y1161,1165,1166-IGF1R phosphorylates IRS1,2,4
Reaction: ATP [cytosol] + IGF1,2:p-IGF1R:IRS1,2,4 [plasma membrane] => ADP [cytosol] + IGF1,2:p-IGF1R:p-IRS1,2,4 [plasma membrane]
Catalyst: IGF1,2:p-IGF1R:IRS1,2,4 [plasma membrane], protein tyrosine kinase activity (active unit: p-Y1161,1165,1166-IGF1R) (EC 2.7.10.2)
Where:
  IGF1,2:p-IGF1R:IRS1,2,4 = complex of IRS1,2,4, IGF1,2:p-3Y-IGF1R
  IRS1,2,4 = any of IRS1, IRS2, IRS4
  IGF1,2:p-IGF1R:p-IRS1,2,4 = complex of p-IRS1,2,4, IGF1,2:p-3Y-IGF1R
  p-IRS1,2,4 = any of phospho-IRS4, phospho-IRS1 {O4'-phospho-L-tyrosine at 612, O4'-phospho-L-tyrosine at 896, O4'-phospho-L-tyrosine at 1179, O4'-phospho-L-tyrosine at 662, O4'-phospho-L-tyrosine at 732, O4'-phospho-L-tyrosine at 941}, phospho-IRS2
  phospho-IRS4: with O4'-phospho-L-tyrosine
  phospho-IRS2: with O4'-phospho-L-tyrosine
PMID: 17408801, 9852124, 16754202, 7876259, 9553137, 9003010, 12639902, 14712218, 8530377, 9832424, 11316748
Leads on, in another pathway, to: p-Y-IRS1,p-Y-IRS2 bind PI3K (in IRS-mediated signalling)

Genes (sub-pathways included) (49): AKT2, FGF1, FGF10, FGF16, FGF17, FGF18, FGF19, FGF2, FGF20, FGF22, FGF23, FGF3, FGF4, FGF5, FGF6, FGF7, FGF8, FGF9, FGFR1, FGFR2, FGFR3, FGFR4, FLT3, FLT3LG, FRS2, GAB1, GAB2, GRB2, IGF1, IGF1R, IGF2, IRS1, IRS2, IRS4, KL, KLB, PDE3B, PDPK1, PIK3C3, PIK3CA, PIK3CB, PIK3R1, PIK3R2, PIK3R4, PTPN11, SOS1, THEM4, TLR9, TRIB3